Organism: Hoylesella timonensis CRIS 5C-B1. Proteins placed by automatic annotation (unreviewed entries).

Sub-pathway: D-fructose 6-phosphate from N-acetylneuraminate
Step 5 of 5: glucosamine-6-phosphate deaminase (EC 3.5.99.6). Genes: nagB (HMPREF9019_1142, D1VY97)
  alpha-D-glucosamine 6-phosphate + H2O = beta-D-fructose 6-phosphate + NH4(+) [RHEA:12172]

Pathway: N-acetylneuraminate degradation (amino-sugar metabolism) in Hoylesella timonensis CRIS 5C-B1.
